AMP biosynthesis via de novo pathway in Pseudomonas spelaei

Class: Purine metabolism. Proteins placed by automatic annotation (unreviewed entries).

Sub-pathway: AMP from IMP
Step 1 of 2: adenylosuccinate synthase (EC 6.3.4.4). Genes: purA (GNF76_08780, A0A6I3W2L8)
  IMP + L-aspartate + GTP = N(6)-(1,2-dicarboxyethyl)-AMP + GDP + phosphate + 2 H(+) [RHEA:15753]
Step 2 of 2: adenylosuccinate lyase (EC 4.3.2.2). Genes: purB (GNF76_15340, A0A6I3W7X9)
  (2S)-2-[5-amino-1-(5-phospho-beta-D-ribosyl)imidazole-4-carboxamido]succinate = 5-amino-1-(5-phospho-beta-D-ribosyl)imidazole-4-carboxamide + fumarate [RHEA:23920]
  N(6)-(1,2-dicarboxyethyl)-AMP = fumarate + AMP [RHEA:16853]

Not placed at a step:
Member: 3-carboxy-cis,cis-muconate cycloisomerase (EC 5.5.1.2). Genes: purB (GNF76_25285, A0A6I3WK32)
  2-(carboxymethyl)-5-oxo-2,5-dihydro-2-furoate = 3-carboxy-cis,cis-muconate + H(+) [RHEA:23656]
